Organism: Elaeis guineensis
Source: MapMan bin assignment (PLAZA 5.0)

Protein (8):
p5.00_sc00001_p0642, p5.00_sc00002_p0408, p5.00_sc00012_p0066, p5.00_sc00016_p0056, p5.00_sc00022_p0075, p5.00_sc00032_p0038, p5.00_sc00173_p0038, p5.00_sc00182_p0071

RopGEF guanine nucleotide exchange factor activities (13):
p5.00_sc00007_p0165, p5.00_sc00013_p0220, p5.00_sc00014_p0133, p5.00_sc00029_p0012, p5.00_sc00050_p0131, p5.00_sc00084_p0100, p5.00_sc00093_p0025, p5.00_sc00097_p0005, p5.00_sc00116_p0094, p5.00_sc00147_p0009, p5.00_sc00159_p0007, p5.00_sc00165_p0003, p5.00_sc00426_p0006

Guanine nucleotide dissociation inhibitor (6):
p5.00_sc00017_p0297, p5.00_sc00037_p0173, p5.00_sc00055_p0035, p5.00_sc00076_p0074, p5.00_sc00209_p0014, p5.00_sc00246_p0004

Effector activities (25):
p5.00_sc00168_p0016, p5.00_sc00084_p0090, p5.00_sc00065_p0068, p5.00_sc00157_p0015, p5.00_sc00941_p0003, p5.00_sc00065_p0116, p5.00_sc00151_p0040, p5.00_sc00306_p0009, p5.00_sc00076_p0038, p5.00_sc00450_p0011, p5.00_sc00003_p0158, p5.00_sc00082_p0018, p5.00_sc00155_p0007, p5.00_sc00470_p0002, p5.00_sc00159_p0011, p5.00_sc00440_p0004, p5.00_sc00312_p0010, p5.00_sc00091_p0005, p5.00_sc00121_p0079, p5.00_sc00356_p0016, p5.00_sc00071_p0082, p5.00_sc04858_p0001, p5.00_sc00009_p0146, p5.00_sc13240_p0001, p5.00_sc00284_p0009

MapMan bin: Multi-process regulation > Rop-GTPase regulatory system
Identifier: 27.4
Parent bin: Multi-process regulation
Child terms with annotated genes: Multi-process regulation > Rop-GTPase regulatory system > ROP-activating protein (RopGAP) (8); Multi-process regulation > Rop-GTPase regulatory system > RopGEF guanine nucleotide exchange factor activities (13); Multi-process regulation > Rop-GTPase regulatory system > guanine nucleotide dissociation inhibitor (RopGDI) (6); Multi-process regulation > Rop-GTPase regulatory system > ROP GTPase effector activities (25)
